Pseudoduganella chitinolytica ACM 3522

Carbohydrate-active enzymes of this genome, by CAZy family (locus or protein name [GenBank protein]).
Taxonomy ID: 34070
Lineage: cellular organisms; Bacteria; Pseudomonadati; Pseudomonadota; Betaproteobacteria; Burkholderiales; Oxalobacteraceae; Telluria group; Pseudoduganella
Glycoside Hydrolases (GH) in 87 proteins; GlycosylTransferases (GT) in 48 proteins; Polysaccharide Lyases (PL) in 10 proteins; Carbohydrate Esterases (CE) in 9 proteins; Carbohydrate-Binding Modules (CBM) in 17 proteins

GH1 (5): PX653_19610 [WEF35969.1]; PX653_09390 [WEF34955.1]; PX653_27430 [WEF33078.1]; PX653_08350 [WEF34758.1]; PX653_25330 [WEF32692.1]
GH2 (3): PX653_06195 [WEF34362.1]; PX653_15265 [WEF30833.1]; PX653_06645 [WEF34444.1]
GH3 (6): PX653_06185 (NagZ) [WEF34360.1]; PX653_19605 [WEF31647.1]; PX653_13590 [WEF35732.1]; PX653_19225 [WEF31578.1]; PX653_03605 [WEF33875.1]; PX653_02190 [WEF33622.1]
GH5 (2): PX653_02195 [WEF33623.1]; PX653_00390 [WEF33287.1]
GH10 (1): PX653_09270 [WEF34932.1]
GH13 (4): PX653_19190 [WEF31571.1]; PX653_27225 [WEF33040.1]; PX653_05795 [WEF34284.1]; PX653_27245 [WEF33044.1]
GH16 (1): PX653_21710 [WEF32019.1]
GH16+CBM56 (1): PX653_21905 [WEF32056.1]
GH18 (1): PX653_14090 [WEF35827.1]
GH19 (1): PX653_08840 [WEF34850.1]
GH23 (4): PX653_12280 [WEF35487.1]; PX653_11005 [WEF35254.1]; PX653_17450 [WEF35950.1]; PX653_20490 (fragment) [WEF31793.1]
GH24 (1): PX653_13810 [WEF35772.1]
GH27 (1): PX653_02200 [WEF33624.1]
GH28 (2): PX653_14715 [WEF30728.1]; PX653_25785 [WEF32770.1]
GH31 (2): PX653_27210 [WEF33037.1]; PX653_03600 [WEF33874.1]
GH33 (1): PX653_15875 [WEF30946.1]
GH35 (5): PX653_12085 (fragment) [WEF35452.1]; PX653_03670 [WEF33888.1]; PX653_12080 (fragment) [WEF35451.1]; PX653_03595 [WEF33873.1]; PX653_21165 [WEF31918.1]
GH35+CBM32 (1): PX653_03620 [WEF33878.1]
GH39 (1): PX653_02925 [WEF33761.1]
GH43 (8): PX653_03805 [WEF33912.1]; PX653_14760 [WEF30737.1]; PX653_14680 [WEF30721.1]; PX653_03850 [WEF33921.1]; PX653_03795 [WEF33910.1]; PX653_03845 [WEF33920.1]; PX653_06225 [WEF34368.1]; PX653_03880 [WEF33927.1]
GH43+CBM91 (2): PX653_06190 [WEF34361.1]; PX653_24960 [WEF32623.1]
GH51 (1): PX653_03840 [WEF33919.1]
GH53 (1): PX653_21150 [WEF31915.1]
GH55 (1): PX653_01775 [WEF33547.1]
GH65 (1): PX653_23250 [WEF32303.1]
GH67 (1): PX653_13540 [WEF35722.1]
GH73 (2): PX653_28150 (FlgJ) [WEF33214.1]; PX653_04560 (FlgJ) [WEF34052.1]
GH73+CBM50 (1): PX653_15245 [WEF30829.1]
GH74 (1): PX653_03580 [WEF33870.1]
GH94 (1): PX653_19955 [WEF31711.1]
GH95 (1): PX653_03585 [WEF33871.1]
GH97 (1): PX653_03835 [WEF33918.1]
GH102 (1): PX653_25595 [WEF32744.1]
GH103 (1): PX653_13660 (MltB) [WEF35746.1]
GH105 (3): PX653_14685 [WEF30722.1]; PX653_03625 [WEF33879.1]; PX653_15140 [WEF30810.1]
GH109 (1): PX653_19830 [WEF31687.1]
GH115 (1): PX653_13545 [WEF35723.1]
GH119+CBM25+CBM20 (1): PX653_16925 [WEF31149.1]
GH146 (1): PX653_03855 [WEF33922.1]
GH154 (1): PX653_03630 [WEF33880.1]
GHnc (4): PX653_22970 [WEF32250.1]; PX653_18660 [WEF31471.1]; PX653_07385 (MltG) [WEF34577.1]; PX653_16735 [WEF31111.1]
GT1 (2): PX653_23475 [WEF32344.1]; PX653_05010 [WEF34133.1]
GT2 (9): PX653_13200 (fragment) [WEF35657.1]; PX653_23030 [WEF32262.1]; PX653_13205 (fragment) [WEF35658.1]; PX653_20525 [WEF31798.1]; PX653_13285 [WEF35674.1]; PX653_20520 [WEF35982.1]; PX653_23000 (fragment) [WEF32256.1]; PX653_26625 [WEF32927.1]; PX653_26750 [WEF32951.1]
GT2+GT4 (1): PX653_07045 [WEF35888.1]
GT4 (13): PX653_20405 [WEF31777.1]; PX653_18210 [WEF31387.1]; PX653_06640 (fragment) [WEF34443.1]; PX653_19195 [WEF31572.1]; PX653_11090 (SenB) [WEF35271.1]; PX653_20395 [WEF35979.1]; PX653_13260 [WEF35669.1]; PX653_20390 [WEF31775.1]; PX653_13255 [WEF35668.1]; PX653_07055 [WEF34515.1]; PX653_24605 [WEF32556.1]; PX653_13235 [WEF35664.1]; PX653_18205 [WEF31386.1]
GT4+GT4+GT4 (1): PX653_26635 [WEF32929.1]
GT9 (2): PX653_17090 (WaaC) [WEF31177.1]; PX653_26790 (WaaF) [WEF36020.1]
GT19 (1): PX653_05270 (LpxB) [WEF34183.1]
GT27 (1): PX653_10940 [WEF35242.1]
GT28 (1): PX653_15770 (MurG) [WEF35940.1]
GT30 (1): PX653_17085 (WaaA) [WEF31176.1]
GT41 (2): PX653_23045 [WEF32265.1]; PX653_23040 [WEF32264.1]
GT51 (3): PX653_08270 [WEF34744.1]; PX653_17225 (MtgA) [WEF31201.1]; PX653_24485 [WEF32534.1]
GT84+GH189+GH94 (1): PX653_24050 [WEF36008.1]
GT104 (1): PX653_03165 (EarP) [WEF33797.1]
GT119 (3): PX653_16740 (RodA) [WEF31112.1]; PX653_15775 (FtsW) [WEF30929.1]; PX653_04430 (RodA) [WEF34027.1]
GT121 (2): PX653_20380 [WEF31773.1]; PX653_07040 [WEF34513.1]
GTnc (3): PX653_23005 [WEF32257.1]; PX653_20420 [WEF31779.1]; PX653_20570 [WEF31807.1]
PL1 (1): PX653_09480 [WEF34973.1]
PL1+CE8 (1): PX653_05780 [WEF34281.1]
PL9 (1): PX653_09860 [WEF35044.1]
PL11 (3): PX653_14690 (fragment) [WEF30723.1]; PX653_14670 (fragment) [WEF30719.1]; PX653_14665 (fragment) [WEF30718.1]
PL12 (1): PX653_13245 [WEF35666.1]
PL15 (2): PX653_02920 [WEF33760.1]; PX653_13280 [WEF35673.1]
PL26 (1): PX653_10220 [WEF35112.1]
CE2 (1): PX653_02210 [WEF33626.1]
CE4 (1): PX653_15590 (PuuE) [WEF30895.1]
CE8 (1): PX653_25780 [WEF32769.1]
CE9 (1): PX653_14025 (NagA) [WEF35814.1]
CE11 (1): PX653_15710 (LpxC) [WEF30918.1]
CE12 (2): PX653_25775 [WEF32768.1]; PX653_14675 [WEF30720.1]
CE12+CE12 (1): PX653_14695 [WEF30724.1]
CBM5+GH18 (2): PX653_09300 [WEF34938.1]; PX653_09290 [WEF34936.1]
CBM5+GH19 (1): PX653_11555 [WEF35356.1]
CBM10+CBM10+GH5 (1): PX653_05730 [WEF34271.1]
CBM13 (1): PX653_12815 [WEF35590.1]
CBM41+CBM48+GH13 (1): PX653_05770 [WEF34279.1]
CBM48+GH13 (1): PX653_27230 (PulA) [WEF33041.1]
CBM50 (2): PX653_16635 [WEF31092.1]; PX653_01570 [WEF33507.1]